Starch biosynthesis in Cucurbita moschata

Class: Glycan biosynthesis. Proteins placed by automatic annotation (unreviewed entries).

Member: glucose-1-phosphate adenylyltransferase (EC 2.7.7.27). Genes: LOC111435252 (A0A6J1EKA8), LOC111442877 (A0A6J1F7S7), LOC111446454 (A0A6J1FK33), LOC111448721 (A0A6J1FXT8), LOC111451724 (A0A6J1G818), LOC111455318 (A0A6J1GL39), LOC111457463 (A0A6J1GTS0), LOC111460369 (A0A6J1H645)
  alpha-D-glucose 1-phosphate + ATP + H(+) = ADP-alpha-D-glucose + diphosphate [RHEA:12120]
Member: starch synthase (EC 2.4.1.21). Genes: SSII (G9JJQ9), LOC111431709 (A0A6J1EBP2), LOC111433519 (A0A6J1EEL2), LOC111442471 (A0A6J1F649), LOC111456793 (A0A6J1GR81), LOC111463277 (A0A6J1HDV5)
  [(1->4)-alpha-D-glucosyl](n) + ADP-alpha-D-glucose = [(1->4)-alpha-D-glucosyl](n+1) + ADP + H(+) [RHEA:18189]
Other members. Genes: GBSS (G1JSF0), LOC111435753 (A0A6J1EMK7), LOC111442173 (A0A6J1F3Z2), LOC111443613 (A0A6J1FAQ6), LOC111447598 (A0A6J1FV95), LOC111450372 (A0A6J1G383), LOC111459310 (A0A6J1H0H9)
